Coenzyme metabolism > chlorophyll metabolism > chlorophyll homeostasis
Avicennia marina, MapMan bin assignment (PLAZA 5.0)

Identifier: 7.13.3
Parent bin: Coenzyme metabolism > chlorophyll metabolism
Child terms with annotated genes: Coenzyme metabolism > chlorophyll metabolism > chlorophyll homeostasis > regulatory factor (BCM) (1)

Coenzyme metabolism > chlorophyll metabolism > chlorophyll homeostasis > regulatory factor (BCM) (1):
MSTRG.13757
